Organism: Helianthus annuus
Source: MapMan bin assignment (PLAZA 5.0)

Genes assigned to this bin (2):
- HanXRQChr08g0230671
- HanXRQChr10g0289411

MapMan bin: Protein homeostasis > proteolysis > metallopeptidase activities > M16 families > peptidase (Nardilysin-like)
Identifier: 19.4.5.4.2
Parent bin: Protein homeostasis > proteolysis > metallopeptidase activities > M16 families
